Gut microbiome atlas model msp_1149: Sulfur metabolism
Organism: unclassified Lachnospiraceae (metagenomic species pangenome msp_1149)
4 reactions.
The model file names no subsystems; reactions are grouped by the subsystem or pathway that their identifiers have in BiGG, VMH, KEGG or MetaCyc, so a group may be only a fragment of its pathway.

reaction | equation | compartment | EC | gene rule | PMID
rxn00360: 3'-Phospho-5'-adenylyl sulfate 3'(2')-phosphohydrolase | H2O + 3-phosphoadenylylsulfate => Phosphate + H+ + APS | cytosol | 3.1.3.7 | - | -
rxn00565: Sulfur:oxygen oxidoreductase | H2O + O2 + S => H+ + Sulfite | cytosol | 1.13.11.18 | - | -
rxn00383: Sulfite:oxygen oxidoreductase | H2O + O2 + Sulfite => H2O2 + Sulfate + H+ | cytosol | 1.8.3.1 | - | -
rxn07204: alkanesulfonate, reduced-FMN:oxygen oxidoreductase | O2 + FMNH2 + Alkanesulfonate => H2O + FMN + Sulfite + RCHO | cytosol | 1.14.14.5 | - | -